Sulfur metabolism - Herbinix luporum
KEGG pathway hsd00920
Organism: Herbinix luporum (Prokaryotes > Bacteria > Clostridia > Herbinix)
The steps and any description are KEGG's general ones. This genome's genes are matched to them by orthology.
Class: Metabolism > Energy metabolism

[Cysteine biosynthesis, serine => cysteine (module M00021, complete in this genome)]
(1) L-Serine => O-Acetyl-L-serine. L-Serine + Acetyl-CoA <=> O-Acetyl-L-serine + CoA (R00586, EC 2.3.1.30). Catalysed by serine O-acetyltransferase: cysE (SD1D_0577).
(2) O-Acetyl-L-serine + Hydrogen sulfide => L-Cysteine. O-Acetyl-L-serine + Hydrogen sulfide <=> L-Cysteine + Acetate (R00897, EC 2.5.1.47). Catalysed by cysteine synthase: cysK (SD1D_1019).

[Further reactions]
  3'-Phosphoadenylyl sulfate => Adenylyl sulfate. 3'-Phosphoadenylyl sulfate + H2O <=> Adenylyl sulfate + Orthophosphate (R00508, EC 3.1.3.7). Catalysed by bifunctional oligoribonuclease and PAP phosphatase NrnA: SD1D_0915.
  L-Homoserine => O-Succinyl-L-homoserine. Succinyl-CoA + L-Homoserine <=> CoA + O-Succinyl-L-homoserine (R01777, EC 2.3.1.46). Catalysed by homoserine O-succinyltransferase/O-acetyltransferase: metA (SD1D_1787).

[Modules complete in this genome]
  Cysteine biosynthesis, serine => cysteine (M00021)
